Pathway: Arginine biosynthesis - Cebus imitator (Panamanian white-faced capuchin)
KEGG pathway cimi00220
Organism: Cebus imitator (Panamanian white-faced capuchin) (Eukaryotes > Animals > Mammals > Primates)
Projected from a reference pathway through KEGG orthologs, so not all of it need apply to this organism.
Class: Metabolism > Amino acid metabolism

Urea cycle (module M00029, complete in this genome)
Step 1: Ammonia => Carbamoyl phosphate. 2 ATP + Ammonia + CO2 + H2O <=> 2 ADP + Orthophosphate + Carbamoyl phosphate (R00149, EC 6.3.4.16). Catalysed by carbamoyl-phosphate synthase (ammonia): CPS1 (108316738).
Step 2: Carbamoyl phosphate + L-Ornithine => L-Citrulline. Carbamoyl phosphate + L-Ornithine <=> Orthophosphate + L-Citrulline (R01398, EC 2.1.3.3). Catalysed by ornithine carbamoyltransferase: OTC (108288158).
Step 3: L-Citrulline + L-Aspartate => N-(L-Arginino)succinate. ATP + L-Citrulline + L-Aspartate <=> AMP + Diphosphate + N-(L-Arginino)succinate (R01954, EC 6.3.4.5). Catalysed by argininosuccinate synthase: ASS1 (108283000), 108307767.
Step 4: N-(L-Arginino)succinate => L-Arginine + Fumarate. N-(L-Arginino)succinate <=> Fumarate + L-Arginine (R01086, EC 4.3.2.1). Catalysed by argininosuccinate lyase: ASL (108290014).
Step 5: L-Arginine => L-Ornithine + Urea. L-Arginine + H2O <=> L-Ornithine + Urea (R00551, EC 3.5.3.1). Catalysed by arginase: ARG2 (108284194), ARG1 (108307801).

Ornithine-ammonia cycle (module M00978, partly present)
Step 1: Ammonia => L-Glutamine. ATP + L-Glutamate + Ammonia <=> ADP + Orthophosphate + L-Glutamine (R00253, EC 6.3.1.2). Catalysed by glutamine synthetase: GLUL (108301335).
Step 2: L-Glutamine => Carbamoyl phosphate. 2 ATP + L-Glutamine + HCO3- + H2O <=> 2 ADP + Orthophosphate + L-Glutamate + Carbamoyl phosphate (R00575, EC 6.3.5.5). Catalysed by carbamoyl-phosphate synthase / aspartate carbamoyltransferase / dihydroorotase: CAD (108315922).
Step 3: Carbamoyl phosphate => L-Citrulline. Reaction R01398 (OTC), as in step 2 of module M00029.
Step 4: L-Citrulline => N-(L-Arginino)succinate. Reaction R01954 (ASS1, 108307767), as in step 3 of module M00029.
Step 5: N-(L-Arginino)succinate => L-Arginine. Reaction R01086 (ASL), as in step 4 of module M00029.
Step 6: L-Arginine => CO2 + Ammonia. Reaction R13308. No gene is listed for this step.

Further reactions
L-Glutamate => N-Acetyl-L-glutamate. Acetyl-CoA + L-Glutamate <=> CoA + N-Acetyl-L-glutamate (R00259, EC 2.3.1.1). Catalysed by N-acetylglutamate synthase: NAGS (108294313).
N-Acetylornithine => L-Ornithine. N-Acetylornithine + H2O <=> Acetate + L-Ornithine (R00669, EC 3.5.1.14). Catalysed by aminoacylase: ACY1 (108316190).
L-Glutamate <=> Ammonia. L-Glutamate + NAD+ + H2O <=> 2-Oxoglutarate + Ammonia + NADH + H+ (R00243, EC 1.4.1.3). Catalysed by glutamate dehydrogenase (NAD(P)+): 108294659, GLUD1 (108294942).
L-Glutamate <=> Ammonia. L-Glutamate + NADP+ + H2O <=> 2-Oxoglutarate + Ammonia + NADPH + H+ (R00248, EC 1.4.1.3). Catalysed by glutamate dehydrogenase (NAD(P)+): 108294659, GLUD1.
L-Arginine <=> L-Citrulline. 2 L-Arginine + 4 Oxygen + 3 NADPH + 3 H+ <=> 2 Nitric oxide + 2 L-Citrulline + 3 NADP+ + 4 H2O (R00557, EC 1.14.13.39). Catalysed by nitric-oxide synthase, brain: NOS1 (108305039); nitric-oxide synthase, inducible: NOS2 (108296912); nitric-oxide synthase, endothelial: NOS3 (108297770).
L-Glutamine => Ammonia. L-Glutamine + H2O <=> L-Glutamate + Ammonia (R00256, EC 3.5.1.2, 6.3.5.5). Catalysed by glutaminase: GLS (108284076), 108307638, GLS2 (108309784); carbamoyl-phosphate synthase / aspartate carbamoyltransferase / dihydroorotase: CAD.
2-Oxoglutarate => L-Glutamate. L-Alanine + 2-Oxoglutarate <=> Pyruvate + L-Glutamate (R00258, EC 2.6.1.2). Catalysed by alanine transaminase: GPT (108291348), GPT2 (108295616).
2-Oxoglutarate => L-Glutamate. L-Aspartate + 2-Oxoglutarate <=> Oxaloacetate + L-Glutamate (R00355, EC 2.6.1.1). Catalysed by aspartate aminotransferase, cytoplasmic: GOT1 (108306276), GOT1L1 (108309875); aspartate aminotransferase, mitochondrial: GOT2 (108285398).

Modules complete in this genome
Urea cycle (M00029)
Arginine biosynthesis, ornithine => arginine (M00844)
